A KEGG organism pathway
Organism: Zalophus californianus (California sea lion) (Eukaryotes > Animals > Mammals > Carnivora)
Derived from the reference map by orthology, which does not show that the pathway is active here.

Reaction sequence 1:
Step 1: D-Glucose 1-phosphate => UDP-glucose. UTP + D-Glucose 1-phosphate <=> Diphosphate + UDP-glucose (R00289, EC 2.7.7.9). Catalysed by UTP--glucose-1-phosphate uridylyltransferase: UGP2 (113937825).
Step 2: UDP-glucose => UDP-glucuronate. UDP-glucose + H2O + 2 NAD+ <=> UDP-glucuronate + 2 NADH + 2 H+ (R00286, EC 1.1.1.22). Catalysed by UDPglucose 6-dehydrogenase: UGDH (113925260).
Step 3: UDP-glucuronate <=> beta-D-Glucuronoside. UDP-glucuronate + ROH <=> UDP + beta-D-Glucuronoside (R01383, EC 2.4.1.17). Catalysed by glucuronosyltransferase: 113919635, 113920854, UGT2B4 (113925842), 113925968.
Step 4: beta-D-Glucuronoside => D-Glucuronate. H2O + beta-D-Glucuronoside <=> D-Glucuronate + Alcohol (R01478, EC 3.2.1.31). Catalysed by beta-glucuronidase: GUSB (113933587); klotho: KL (113920668).
Step 5: D-Glucuronate <=> L-Gulonate. L-Gulonate + NADP+ <=> D-Glucuronate + NADPH + H+ (R01481, EC 1.1.1.2). Catalysed by alcohol dehydrogenase (NADP+): AKR1A1 (113915212).
Step 6: L-Gulonate <=> L-Gulono-1,4-lactone. L-Gulono-1,4-lactone + H2O <=> L-Gulonate (R02933, EC 3.1.1.17). Catalysed by gluconolactonase: 113925406, RGN (113930211).
Step 7: L-Gulono-1,4-lactone => Ascorbate. L-Gulono-1,4-lactone + Oxygen <=> L-xylo-Hexulonolactone + Hydrogen peroxide (R03184, EC 1.1.3.8). Catalysed by L-gulonolactone oxidase: 113924112, 113929666. Then: Ascorbate <=> L-xylo-Hexulonolactone (R00647). Non-enzymatic. Alternatively: L-Gulono-1,4-lactone + Oxygen <=> Ascorbate + Hydrogen peroxide (R10053, EC 1.1.3.8). Catalysed by L-gulonolactone oxidase: 113924112, 113929666.

Further reactions:
* myo-Inositol => D-Glucuronate. myo-Inositol + Oxygen <=> D-Glucuronate + H2O (R01184, EC 1.13.99.1). Catalysed by inositol oxygenase: MIOX (113922740), 113929898, 113938121.
* L-Galactose => L-Galactono-1,4-lactone. L-Galactose + NAD+ <=> L-Galactono-1,4-lactone + NADH + H+ (R07675, EC 1.1.1.122). Catalysed by D-threo-aldose 1-dehydrogenase: HSD17B14 (113936271).
* UDP-glucuronate => D-Glucuronate. UDP-glucuronate + H2O <=> UDP + D-Glucuronate (R08615, EC 2.4.1.17). Catalysed by glucuronosyltransferase: 113919635, 113920854, UGT2B4, 113925968.
* D-Glucuronolactone <=> D-Glucarate. D-Glucuronolactone + NAD+ + 2 H2O <=> D-Glucarate + NADH + H+ (R02957, EC 1.2.1.3). Catalysed by aldehyde dehydrogenase (NAD+): ALDH2 (113912476), 113917624, 113922238, ALDH1B1 (113934965), ALDH16A1 (113936072), ALDH3A2 (113939699), 118356251, 118356790, 118357261; aldehyde dehydrogenase family 9 member A1: ALDH9A1 (113933528); aldehyde dehydrogenase family 7 member A1: ALDH7A1 (113928974).
* 2,5-Dioxopentanoate <=> 2-Oxoglutarate. 2,5-Dioxopentanoate + NADP+ + H2O <=> 2-Oxoglutarate + NADPH + H+ (R00264, EC 1.2.1.3). Catalysed by aldehyde dehydrogenase (NAD+): ALDH2, 113917624, 113922238, ALDH1B1, ALDH16A1, ALDH3A2, 118356251, 118356790, 118357261.

Name of this pathway: Ascorbate and aldarate metabolism - Zalophus californianus (California sea lion)
KEGG pathway zca00053
Class: Metabolism > Carbohydrate metabolism

Modules complete in this genome:
* Ascorbate biosynthesis, animals, glucose-1P => ascorbate (M00129)
